MapMan bin: Chromatin organisation > DNA methylation > RNA-directed DNA methylation (RdDM) pathway > non-canonical RdDM pathway > siRNA-binding factor (AGO2)
Species: Setaria italica
Database: MapMan bin assignment (PLAZA 5.0)
Identifier: 12.5.1.15.2
Parent bin: Chromatin organisation > DNA methylation > RNA-directed DNA methylation (RdDM) pathway > non-canonical RdDM pathway

Genes assigned to this bin (1):
- Seita.7G236800
